Organism: Glycine max
Source: MapMan bin assignment (PLAZA 5.0)

Genes assigned to this bin (3):
- Glyma.08G365700
- LOC100305914 (unknown LOC100305914)
- LOC100806791 (protein ABA DEFICIENT 4, chloroplastic)

MapMan bin: Phytohormone action > abscisic acid > biosynthesis > neoxanthin synthase (ABA4)
Identifier: 11.1.1.2
Parent bin: Phytohormone action > abscisic acid > biosynthesis
